Heme A biosynthesis in Bradyrhizobium nanningense

Class: Porphyrin-containing compound metabolism. Proteins placed by automatic annotation (unreviewed entries).

Sub-pathway: heme A from heme O
Step 1 of 1: heme a synthase (EC 1.17.99.9). Genes: ctaA (XH99_07910, A0A4Q0SDG0)
  Fe(II)-heme o + 2 A + H2O = Fe(II)-heme a + 2 AH2 [RHEA:63388]
